A KEGG organism pathway
Organism: Plasmodium falciparum 3D7 (Eukaryotes > Protists > Alveolates > Apicomplexans)
Genes are placed on KEGG's reference pathway by orthology. The organism may not use every step.

Reactions
- 1-Phosphatidyl-D-myo-inositol => (GlcNAc)1 (Ino-P)1. UDP-N-acetyl-D-glucosamine + 1-Phosphatidyl-D-myo-inositol <=> UDP + G00143 (R05916, EC 2.4.1.198). Catalysed by phosphatidylinositol N-acetylglucosaminyltransferase subunit A: PF3D7_1032400; phosphatidylinositol N-acetylglucosaminyltransferase subunit C: PF3D7_0911000; phosphatidylinositol N-acetylglucosaminyltransferase subunit Q: PF3D7_0618900.1; phosphatidylinositol N-acetylglucosaminyltransferase subunit P: PF3D7_0935300.
- (GlcNAc)1 (Ino-P)1 => (GlcN)1 (Ino-P)1. G00143 + H2O <=> G00144 + Acetate (R05917, EC 3.5.1.89). Catalysed by N-acetylglucosaminylphosphatidylinositol deacetylase: PF3D7_0624700.
- (GlcN)1 (Ino(acyl)-P)1 => (GlcN)1 (Ino(acyl)-P)1 (Man)1. Dolichyl phosphate D-mannose + G00145 <=> Dolichyl phosphate + G00146 (R05919, EC 2.4.1.-). Catalysed by GPI mannosyltransferase 1 subunit M: PF3D7_1210900.
- (GlcN)1 (Ino(acyl)-P)1 (Man)1 <=> (GlcN)1 (Ino(acyl)-P)1 (Man)2. G00146 + Dolichyl phosphate D-mannose <=> G13128 + Dolichyl phosphate (R12350, EC 2.4.1.-). Catalysed by GPI mannosyltransferase 2: PF3D7_1247300.
- (GlcN)1 (Ino(acyl)-P)1 (Man)2 (EtN)1 (P)1 => (GlcN)1 (Ino(acyl)-P)1 (Man)3 (EtN)1 (P)1. Dolichyl phosphate D-mannose + G00148 <=> Dolichyl phosphate + G00149 (R05922, EC 2.4.1.-). Catalysed by GPI mannosyltransferase 3: PF3D7_1341600.

Other genes on the map
- PF3D7_1122100: GPI transamidase component GPI16, putative [K05292]
- PF3D7_1330700: GPI transamidase subunit PIG-U, putative [K05293]

Compounds on the reference map, across all species
Palmitoyl-CoA; Ethanolamine phosphate; Phosphatidylethanolamine; 1-Phosphatidyl-D-myo-inositol; (GlcNAc)1 (Ino-P)1; (GlcN)1 (Ino-P)1; (GlcN)1 (Ino(acyl)-P)1; (GlcN)1 (Ino(acyl)-P)1 (Man)1; (GlcN)1 (Ino(acyl)-P)1 (Man)2 (EtN)1 (P)1; (GlcN)1 (Ino(acyl)-P)1 (Man)3 (EtN)1 (P)1; UDP-N-acetyl-D-glucosamine; Dolichyl phosphate D-mannose; 6-(alpha-D-glucosaminyl)-1D-myo-inositol; (GlcN)1 (Ino(acyl)-P)1 (Man)3 (EtN)2 (P)2; (GlcN)1 (Man)3 (EtN)2 (P)2 (protein)1 (Ino-P)1; (GlcN)1 (Ino(acyl)-P)1 (Man)2; (GlcN)1 (Ino(acyl)-P)1 (Man)3 (EtN)3 (P)3 (protein)1; (GlcN)1 (Man)3 (EtN)3 (P)3 (protein)1 (Ino-P)1; (GlcN)1 (Ino(acyl)-P)1 (Man)3 (EtN)3 (P)3

This pathway is Glycosylphosphatidylinositol (GPI)-anchor biosynthesis - Plasmodium falciparum 3D7.
KEGG pathway pfa00563
Class: Metabolism > Glycan biosynthesis and metabolism

Cell surface proteins can be attached to the cell membrane via the glycolipid structure called glycosylphosphatidylinositol (GPI) anchor. Hundreds of GPI-anchored proteins have been identified in many eukaryotes ranging from protozoa and fungi to mammals. All protein-linked GPI anchors share a common core structure, characterized by the substructure Man (a1-4) GlcN (a1-6) myo-inositol-1P-lipid. Biosynthesis of GPI anchors proceeds in three stages: (i) preassembly of a GPI precursor in the ER membrane, (ii) attachment of the GPI to the C-terminus of a newly synthesized protein in the lumen of the ER, and (iii) lipid remodeling and/or carbohydrate side-chain modifications in the ER and the Golgi. Defects of GPI anchor biosynthesis gene result in a genetic disorder, paroxysmal nocturnal hemoglobinuria.

Related pathways
- N-Glycan biosynthesis; Glycerophospholipid metabolism

References
- Eisenhaber B et al. Enzymes and auxiliary factors for GPI lipid anchor biosynthesis and post-translational transfer to proteins. Bioessays 25:367-85 (2003) doi:10.1002/bies.10254
- Kinoshita T and Inoue N. Dissecting and manipulating the pathway for glycosylphos-phatidylinositol-anchor biosynthesis. Curr Opin Chem Biol 4:632-8 (2000) doi:10.1016/S1367-5931(00)00151-4
- Fankhauser C et al. Structures of glycosylphosphatidylinositol membrane anchors from Saccharomyces cerevisiae. J Biol Chem 268:26365-74 (1993) PMID:8253761
- Murakami Y et al. PIG-W is critical for inositol acylation but not for flipping of glycosylphosphatidylinositol-anchor. Mol Biol Cell 14:4285-95 (2003) doi:10.1091/mbc.E03-03-0193
- Benachour A et al. Deletion of GPI7, a yeast gene required for addition of a side chain to the glycosylphosphatidylinositol (GPI) core structure, affects GPI protein transport, remodeling, and cell wall integrity. J Biol Chem 274:15251-61 (1999) doi:10.1074/jbc.274.21.15251
- Tanaka S et al. Inositol deacylation of glycosylphosphatidylinositol-anchored proteins is mediated by mammalian PGAP1 and yeast Bst1p. J Biol Chem 279:14256-63 (2004) doi:10.1074/jbc.M313755200
- Hong Y et al. Human PIG-U and yeast Cdc91p are the fifth subunit of GPI transamidase that attaches GPI-anchors to proteins. Mol Biol Cell 14:1780-9 (2003) doi:10.1091/mbc.E02-12-0794
- Tanaka S et al. [Biosynthesis of GPI-anchored proteins] Tanpakushitsu Kakusan Koso 48:990-6 (2003)
- Kang JY et al. PIG-V involved in transferring the second mannose in glycosylphosphatidylinositol. J Biol Chem 280:9489-97 (2005) doi:10.1074/jbc.M413867200
- Ashida H et al. Mammalian PIG-X and yeast Pbn1p are the essential components of glycosylphosphatidylinositol-mannosyltransferase I. Mol Biol Cell 16:1439-48 (2005) doi:10.1091/mbc.E04-09-0802
- Fujita M. [Biosynthesis and remodeling of GPI-anchored proteins]. Seikagaku 85:985-95 (2013)
- Kinoshita T. [Biochemistry of glycosylphosphatidylinositol (GPI) anchored proteins]. Seikagaku 86:626-36 (2014)
- Fujita M et al. GPI glycan remodeling by PGAP5 regulates transport of GPI-anchored proteins from the ER to the Golgi. Cell 139:352-65 (2009) doi:10.1016/j.cell.2009.08.040
- Kinoshita T and Fujita M. Biosynthesis of GPI-anchored proteins: special emphasis on GPI lipid remodeling. J Lipid Res 57:6-24 (2016) doi:10.1194/jlr.R063313
